A KEGG organism pathway
Organism: Corynebacterium ammoniagenes (Prokaryotes > Bacteria > Actinomycetota > Corynebacterium)
Derived from the reference map by orthology, which does not show that the pathway is active here.

Reactions:
- Chloroacetaldehyde => Chloroacetic acid. Chloroacetaldehyde + NAD+ + H2O <=> Chloroacetic acid + NADH + H+ (R05286, EC 1.2.1.3). Catalysed by aldehyde dehydrogenase (NAD+): CAMM_02885.
- trans-3-Chloro-2-propene-1-ol => trans-3-Chloroallyl aldehyde. trans-3-Chloro-2-propene-1-ol + NAD+ <=> trans-3-Chloroallyl aldehyde + NADH + H+ (R05233, EC 1.1.1.1). Catalysed by alcohol dehydrogenase, propanol-preferring: CAMM_12685.
- trans-3-Chloroallyl aldehyde => trans-3-Chloroacrylic acid. trans-3-Chloroallyl aldehyde + H2O <=> trans-3-Chloroacrylic acid + 2 H+ (R05237, EC 1.2.1.3). Catalysed by aldehyde dehydrogenase (NAD+): CAMM_02885.
- cis-3-Chloro-2-propene-1-ol => cis-3-Chloroallyl aldehyde. cis-3-Chloro-2-propene-1-ol + NAD+ <=> cis-3-Chloroallyl aldehyde + NADH + H+ (R05234, EC 1.1.1.1). Catalysed by alcohol dehydrogenase, propanol-preferring: CAMM_12685.
- cis-3-Chloroallyl aldehyde => cis-3-Chloroacrylic acid. cis-3-Chloroallyl aldehyde + H2O <=> cis-3-Chloroacrylic acid + 2 H+ (R05238, EC 1.2.1.3). Catalysed by aldehyde dehydrogenase (NAD+): CAMM_02885.

This pathway is Chloroalkane and chloroalkene degradation - Corynebacterium ammoniagenes.
KEGG pathway camg00625
Class: Metabolism > Xenobiotics biodegradation and metabolism
